Organism: Paenibacillus wynnii. Proteins placed by automatic annotation (unreviewed entries).

Sub-pathway: L-homocysteine from S-adenosyl-L-homocysteine
Step 1 of 1: adenosylhomocysteinase (EC 3.13.2.1). Genes: ahcY (PWYN_26665, A0A098M7W0)
  S-adenosyl-L-homocysteine + H2O = L-homocysteine + adenosine [RHEA:21708]

Pathway: L-homocysteine biosynthesis (amino-acid biosynthesis) in Paenibacillus wynnii.
